Peroxisomal fatty acid beta-oxidation in Wickerhamiella sorbophila

Class: Lipid metabolism. Proteins placed by automatic annotation (unreviewed entries).

Member: acyl-CoA oxidase (EC 1.3.3.6). Genes: B9G98_00908 (A0A2T0FE51), B9G98_04160 (A0A2T0FNI3)
  a 2,3-saturated acyl-CoA + O2 = a (2E)-enoyl-CoA + H2O2 [RHEA:38959]
